AMP biosynthesis via de novo pathway in Paramixta manurensis

Class: Purine metabolism. Proteins placed by automatic annotation (unreviewed entries).

Sub-pathway: AMP from IMP
Step 1 of 2: adenylosuccinate synthase (EC 6.3.4.4). Genes: purA (PMPD1_3909, A0A6M8UDL6)
  IMP + L-aspartate + GTP = N(6)-(1,2-dicarboxyethyl)-AMP + GDP + phosphate + 2 H(+) [RHEA:15753]
Step 2 of 2: adenylosuccinate lyase (EC 4.3.2.2). Genes: PMPD1_1855 (A0A6M8U847)
  N(6)-(1,2-dicarboxyethyl)-AMP = fumarate + AMP [RHEA:16853]
  (2S)-2-[5-amino-1-(5-phospho-beta-D-ribosyl)imidazole-4-carboxamido]succinate = 5-amino-1-(5-phospho-beta-D-ribosyl)imidazole-4-carboxamide + fumarate [RHEA:23920]
